Bile acid metabolism in Veillonella parvula ACS 068 V Sch12
Subsystem of AGORA2 Veillonella parvula ACS 068 V Sch12, a genome-scale metabolic model of Veillonella parvula ACS 068 V Sch12, version 2.01. It holds 3 reactions and 1 gene.

1. 7alpha,12alpha-dihydroxy-3-oxochol-4-enoate hydro-lyase
   7alpha,12alpha-Dihydroxy-3-oxochol-4-enoate <=> H2O + 12alpha-Hydroxy-3-oxochola-4,6-dienoate  (cytosol)
   Genes: WP_004697384.1

2. Glycodeoxycholate hydrolysis by bile salt hydrolase (EC 3.5.1.24), periplasmatic
   Glycodeoxycholic Acid + H2O => deoxycholic acid + Glycine + H+  (periplasm)

3. Taurodeoxycholate hydrolysis by bile salt hydrolase (EC 3.5.1.24), periplasmatic
   H2O + Taurodeoxycholic acid => deoxycholic acid + Taurine  (periplasm)